Heme O biosynthesis in Klebsiella pneumoniae IS43

Class: Porphyrin-containing compound metabolism. Proteins placed by automatic annotation (unreviewed entries).

Sub-pathway: heme O from protoheme
Step 1 of 1: heme o synthase (EC 2.5.1.141). Genes: cyoE (W1DFI6)
  heme b + (2E,6E)-farnesyl diphosphate + H2O = Fe(II)-heme o + diphosphate [RHEA:28070]
